Organism: Phyllostomus discolor. Proteins placed by automatic annotation (unreviewed entries).

Sub-pathway: IMP from AMP
Step 1 of 1: AMP deaminase (EC 3.5.4.6). Genes: AMPD2 (A0A6J2KSZ2), AMPD1 (A0A6J2KU16), AMPD3 (A0A6J2LWD3)
  AMP + H2O + H(+) = IMP + NH4(+) [RHEA:14777]

Sub-pathway: IMP from hypoxanthine
Step 1 of 1: hypoxanthine phosphoribosyltransferase (EC 2.4.2.8). Genes: PRTFDC1 (A0A6J2L812)
  IMP + diphosphate = hypoxanthine + 5-phospho-alpha-D-ribose 1-diphosphate [RHEA:17973]
Step 1 of 1: hypoxanthine phosphoribosyltransferase (EC 2.4.2.8). Genes: HPRT1 (A0A6J2MF07)
  IMP + diphosphate = hypoxanthine + 5-phospho-alpha-D-ribose 1-diphosphate [RHEA:17973]
  GMP + diphosphate = guanine + 5-phospho-alpha-D-ribose 1-diphosphate [RHEA:25424]
Step 1 of 1: hypoxanthine phosphoribosyltransferase (EC 2.4.2.8). Genes: HPRT1 (A0A7E6D3X1)
  GMP + diphosphate = guanine + 5-phospho-alpha-D-ribose 1-diphosphate [RHEA:25424]
  IMP + diphosphate = hypoxanthine + 5-phospho-alpha-D-ribose 1-diphosphate [RHEA:17973]

Pathway: IMP biosynthesis via salvage pathway (purine metabolism) in Phyllostomus discolor.
